# Predicted complex CD28-OR56B4
Organism: Homo sapiens
Complex Portal accession: CPX-22573

Components:
1. CD28 (T-cell-specific surface glycoprotein CD28, UniProt P10747)
2. OR56B4 (Olfactory receptor 56B4, UniProt Q8NH76)

hu.MAP: huMAP3_04956.1
Evidence: machine learning method evidence used in automatic assertion (ECO:0008004)